MapMan bin: Solute transport > primary active transport > ABC superfamily
Species: Selaginella moellendorffii
Database: MapMan bin assignment (PLAZA 5.0)
Identifier: 24.1.3
Parent bin: Solute transport > primary active transport
Child terms with annotated genes: Solute transport > primary active transport > ABC superfamily > ABC1 family (59); Solute transport > primary active transport > ABC superfamily > ABC2 family (59)

Solute transport > primary active transport > ABC superfamily > ABC1 family (59):
SMO111G0025 SMO114G0133 SMO115G0178 SMO115G0350 SMO116G0091 SMO116G0256 SMO117G0044 SMO117G0099 SMO118G0003 SMO118G0391 SMO118G0470 SMO119G0026 SMO119G0136 SMO119G0198 SMO119G0430 SMO134G0255 SMO137G0363 SMO143G0068 SMO145G0140 SMO146G0183 SMO146G0280 SMO169G0040 SMO169G0146 SMO169G0238 SMO169G0276
SMO171G0091 SMO174G0196 SMO201G0163 SMO201G0234 SMO268G0012 SMO268G0022 SMO296G0002 SMO296G0015 SMO298G0048 SMO304G0026 SMO304G0080 SMO308G0071 SMO340G0001 SMO340G0046 SMO343G0084 SMO351G0005 SMO351G0412 SMO351G0420 SMO353G0402 SMO356G0162 SMO358G0242 SMO361G0028 SMO361G0162 SMO361G0694 SMO361G0711
SMO364G0769 SMO367G0064 SMO367G0160 SMO367G0217 SMO367G0554 SMO367G0568 SMO367G0631 SMO367G0824 SMO367G1107

Solute transport > primary active transport > ABC superfamily > ABC2 family (59):
- SMO114G0046
- SMO115G0104
- SMO115G0157
- SMO115G0295
- SMO116G0035
- SMO116G0145
- SMO116G0326
- SMO116G0342
- SMO118G0118
- SMO118G0191
- SMO118G0275
- SMO118G0453
- SMO137G0136
- SMO137G0192
- SMO137G0199
- SMO137G0237
- SMO137G0252
- SMO137G0255
- SMO137G0266
- SMO137G0271
- SMO139G0059
- SMO143G0069
- SMO143G0144
- SMO143G0188
- SMO145G0046
- SMO145G0296
- SMO170G0027
- SMO170G0071
- SMO170G0075
- SMO201G0026
- SMO201G0066
- SMO201G0087
- SMO228G0079
- SMO230G0096
- SMO236G0047
- SMO238G0001
- SMO244G0075
- SMO265G0037
- SMO265G0047
- SMO265G0049
- SMO266G0031
- SMO266G0098
- SMO269G0049
- SMO276G0003
- SMO276G0055
- SMO328G0001
- SMO328G0012
- SMO328G0031
- SMO336G0039
- SMO337G0006
- SMO340G0012
- SMO340G0304
- SMO351G0274
- SMO351G0522
- SMO352G0065
- SMO353G0116
- SMO356G0201
- SMO364G0353
- SMO364G0533
